# Steroid degradation - Vibrio neocaledonicus
KEGG pathway vnl00984
Organism: Vibrio neocaledonicus (Prokaryotes > Bacteria > other Gammaproteobacteria > Vibrio)
Derived from the reference map by orthology, which does not show that the pathway is active here.
Only part of this genome's gene assignments is listed here.
Class: Metabolism > Xenobiotics biodegradation and metabolism

[Reactions]
- 3-[(3aS,4S,5R,7aS)-5-Hydroxy-7a-methyl-1-oxooctahydro-1H-inden-4-yl]-3-oxopropanoyl-CoA => Acetyl-CoA + (3aS,4S,5R,7aS)-5-Hydroxy-7a-methyl-1-oxooctahydro-1H-indene-4-carboxyl-CoA. 3-[(3aS,4S,5R,7aS)-5-Hydroxy-7a-methyl-1-oxooctahydro-1H-inden-4-yl]-3-oxopropanoyl-CoA + CoA <=> (3aS,4S,5R,7aS)-5-Hydroxy-7a-methyl-1-oxooctahydro-1H-indene-4-carboxyl-CoA + Acetyl-CoA (R13479, EC 2.3.1.16). Catalysed by acetyl-CoA acyltransferase: fadA (D3H41_00090), fadI (D3H41_12025).
- 9-Carboxy-6-methyl-3,7-dioxononanoyl-CoA => Acetyl-CoA + 7-Carboxy-4-methyl-5-oxoheptanoyl-CoA. 9-Carboxy-6-methyl-3,7-dioxononanoyl-CoA + CoA <=> 7-Carboxy-4-methyl-5-oxoheptanoyl-CoA + Acetyl-CoA (R13483, EC 2.3.1.16). Catalysed by acetyl-CoA acyltransferase: fadA, fadI.
- 3,24-Dioxocholest-4-en-26-oyl-CoA => Propanoyl-CoA + 3-Oxochol-4-en-24-oyl-CoA. 3,24-Dioxocholest-4-en-26-oyl-CoA + CoA <=> 3-Oxochol-4-en-24-oyl-CoA + Propanoyl-CoA (R13467, EC 2.3.1.16). Catalysed by acetyl-CoA acyltransferase: fadA, fadI.
- 3,22-Dioxochol-4-en-24-oyl-CoA => Acetyl-CoA + 3-Oxopregnene-20-carboxyl-CoA. 3,22-Dioxochol-4-en-24-oyl-CoA + CoA <=> 3-Oxopregnene-20-carboxyl-CoA + Acetyl-CoA (R13471, EC 2.3.1.16). Catalysed by acetyl-CoA acyltransferase: fadA, fadI.
